One subsystem of EMBL GEMs Haliscomenobacter hydrossis DSM 1100, a genome-scale metabolic model of Haliscomenobacter hydrossis DSM 1100: 3 reactions and 5 genes.
The model file names no subsystems; reactions are grouped by the subsystem or pathway that their identifiers have in BiGG, VMH, KEGG or MetaCyc, so a group may be only a fragment of its pathway.

1. Quinon:iron(III) oxidoreductase
   2 Fe3+ [extracellular space] + Ubiquinol [cytosol] → 2 Fe2+ [extracellular space] + 2 H+ [extracellular space] + Ubiquinone [cytosol]

2. Hydrogenase (menaquinone8: 2 protons)
   2 H+ [cytosol] + H2 [cytosol] + Menaquinone 8 [cytosol] → Menaquinol 8 [cytosol] + 2 H+ [extracellular space]
   Genes: WP_013764259.1 and WP_013764260.1 and WP_013764261.1

3. NADH dehydrogenase
   3 H+ [cytosol] + Nicotinamide adenine dinucleotide - reduced [cytosol] + Ubiquinone [cytosol] → Nicotinamide adenine dinucleotide [cytosol] + 2 H+ [extracellular space] + Ubiquinol [cytosol]
   Genes: WP_013762797.1 or WP_013767687.1

Genes: WP_013764259.1, WP_013764260.1, WP_013764261.1, WP_013762797.1, WP_013767687.1

Subsystem: Energy Metabolism